MapMan bin: Protein modification > targeting peptide maturation > plastid
Species: Davidia involucrata
Database: MapMan bin assignment (PLAZA 5.0)
Identifier: 18.11.3
Parent bin: Protein modification > targeting peptide maturation
Child terms with annotated genes: Protein modification > targeting peptide maturation > plastid > plastidial protease (EGY) (3); Protein modification > targeting peptide maturation > plastid > plastidial inner envelope protease (AraSP) (2); Protein modification > targeting peptide maturation > plastid > carboxy-terminal processing peptidase (CtpA) (3); Protein modification > targeting peptide maturation > plastid > plastidic signal peptidase (PLSP/TPP) (6); Protein modification > targeting peptide maturation > plastid > stromal processing peptidase (SPP) (1)

Protein modification > targeting peptide maturation > plastid > plastidial protease (EGY) (3):
- Dinv05561
- Dinv25053
- Dinv34407

Protein modification > targeting peptide maturation > plastid > plastidial inner envelope protease (AraSP) (2):
- Dinv05423
- Dinv39717

Protein modification > targeting peptide maturation > plastid > carboxy-terminal processing peptidase (CtpA) (3):
Dinv29785, Dinv30688, Dinv24121

Protein modification > targeting peptide maturation > plastid > plastidic signal peptidase (PLSP/TPP) (6):
Dinv14659, Dinv27273, Dinv36008, Dinv36644, Dinv39352, Dinv41615

Protein modification > targeting peptide maturation > plastid > stromal processing peptidase (SPP) (1):
Dinv03487
